Citric acid cycle in Clostridium hylemonae DSM 15053
Subsystem of AGORA2 Clostridium hylemonae DSM 15053, a genome-scale metabolic model of Clostridium hylemonae DSM 15053, version 2.01. It holds 8 reactions and 9 genes.

reaction | equation | compartment | EC | gene rule | PMID
Fumarase | Fumarate + H2O <=> L-malate | cytosol | 4.2.1.2 | 553973.6.peg.1943 or 553973.6.peg.1944 | -
Isocitrate Dehydrogenase (NADP) | Isocitrate + NADP+ => 2-Oxoglutarate + CO2 + NADPH | cytosol | 1.1.1.42 | 553973.6.1023_7.peg | -
2-oxoglutarate dehydrogenase | 2-Oxoglutarate + H+ + Thiamine diphosphate => 3-Carboxy-1-hydroxypropyl-ThPP + CO2 | cytosol | 1.2.4.2 | 553973.6.3160_13.peg | -
3-Carboxy-1-hydroxypropyl-ThPP:lipoamide | 3-Carboxy-1-hydroxypropyl-ThPP + lipoamide <=> S-Succinyldihydrolipoamide + Thiamine diphosphate | cytosol | 1.2.4.2 | 553973.6.3160_13.peg | -
Oxaloacetate synthase, reversible | Citrate + CoA + H+ <=> Acetyl-CoA + H2O + Oxaloacetate | cytosol | 2.3.3.1, 2.3.3.3, 4.1.3.7 | 553973.6.3125.peg | -
phosphoenolpyruvate carboxykinase | ATP + Oxaloacetate <=> ADP + CO2 + Phosphoenolpyruvate | cytosol | 4.1.1.49 | 553973.6.peg.764 | -
succinyl-CoA synthetase (ADP-forming) | ATP + CoA + Succinate <=> ADP + phosphate + Succinyl-CoA | cytosol | 6.2.1.5 | 553973.6.3584_21.peg or 553973.6.904_20.peg or 553973.6.905_21.peg | -
succinyl-CoA:enzyme N6-(dihydrolipoyl)lysine S-succinyltransferase, irreversible | dihydrolipoamide + Succinyl-CoA => S-Succinyldihydrolipoamide + CoA | cytosol | - | 553973.6.3160_13.peg | -

Genes: 553973.6.3160_13.peg, 553973.6.peg.1943, 553973.6.peg.1944, 553973.6.1023_7.peg, 553973.6.3125.peg, 553973.6.peg.764, 553973.6.3584_21.peg, 553973.6.904_20.peg, 553973.6.905_21.peg